Organism: Mus musculus (translated from human by orthology)

Regulation collected from pathway and interaction resources:
Ltbr (Tumor necrosis factor receptor superfamily member 3) acts on [this gene product] [HINT, HPRD, InnateDB, Ramilowski2015; PMID 8171323, 24248355, 7916655]
Egr1 (Early growth response protein 1) induces transcription of [this gene product] [CytReg, ExTRI, RegNetwork, TRED, TRRUST, DoRothEA confidence A; PMID 15910501, 8786306]
Nfkb1 (Nuclear factor NF-kappa-B p105 subunit) induces transcription of [this gene product] [CytReg, ENCODE-proximal, ExTRI, RegNetwork, TRED, DoRothEA confidence D; PMID 22742857, 8786306]
Rela (Transcription factor p65) induces transcription of [this gene product] [CytReg, ExTRI; PMID 22742857, 8786306]
Creb1 (Cyclic AMP-responsive element-binding protein 1) induces transcription of [this gene product] [NTNU.Curated; PMID 21248773]
Ets1 (Protein C-ets-1) induces transcription of [this gene product] [ExTRI, NTNU.Curated, PAZAR, RegNetwork, TRED, DoRothEA confidence A; PMID 22742857]
Foxp3 (Forkhead box protein P3) regulates transcription of [this gene product] [HTRIdb; PMID 20554955]
Myc (Myc proto-oncogene protein) induces transcription of [this gene product] [DoRothEA-A, HTRI, HTRIdb, RegNetwork, TRED, DoRothEA confidence A; PMID 12695333]
Nfat5 (Nuclear factor of activated T-cells 5) induces transcription of [this gene product] [GEREDB, TRRUST, DoRothEA confidence D; PMID 11485737]
Yy1 (Transcriptional repressor protein YY1) induces transcription of [this gene product] [ExTRI, NTNU.Curated; PMID 21248773]
Binding partners, no direction known: Lta [BioGRID, DIP, HINT, HPRD, InnateDB; PMID 9235946, 9317127, 8621492, 24248355, 7995952, 7916655, 8171323]; [this gene product] [HINT, HPRD; PMID 24248355, 7995952]; Tnfsf14 [HPRD, SPIKE; PMID 10318773, 17145710]

Target: Ltb
Identifier: P41155
Protein name: Lymphotoxin-beta